KBase model GCF_000327505.1, a genome-scale metabolic model of Candidatus Aciduliprofundum sp. MAR08-339: subsystems with one or two reactions
The model file names no subsystems; reactions are grouped by the subsystem or pathway that their identifiers have in BiGG, VMH, KEGG or MetaCyc, so a group may be only a fragment of its pathway.

(aminomethyl)phosphonate degradation
1. diphosphate phosphohydrolase, EC 3.6.1.1
   H2O + PPi => 2 Phosphate + H+  (cytosol)
   Genes: ppa [ACIM339_RS01975]

Transport, extracellular
1. Na+/Proline-L symporter
   L-Proline [extracellular space] + Na+ [extracellular space] <=> L-Proline [cytosol] + Na+ [cytosol]
   Genes: ACIM339_RS07020
2. calcium transport in/out via proton antiporter, EC 2.A.19.-.-
   Ca2+ [extracellular space] + H+ [cytosol] => Ca2+ [cytosol] + H+ [extracellular space]

Cysteine Metabolism
1. O3-acetyl-L-serine:thiosulfate 2-amino-2-carboxyethyltransferase (reducing, L-cysteine-forming), EC 2.5.1.47, 2.5.1.49
   H2S2O3 + O-Acetyl-L-serine + trdrd => Acetate + H+ + Sulfite + L-Cysteine + trdox  (cytosol)
   Genes: ACIM339_RS06360

Transport, Vacuolar
1. H2Ot5
   H2O [cytosol] => H2O [extracellular space]

Inositol phosphate metabolism
1. 1D-myo-Inositol 1-phosphate phosphohydrolase, EC 3.1.3.25
   H2O + Inositol 1-phosphate => Phosphate + L-Inositol  (cytosol)
   Genes: ACIM339_RS04700
2. 1D-myo-Inositol 4-phosphate phosphohydrolase, EC 3.1.3.25
   H2O + Inositol 4-phosphate => Phosphate + L-Inositol  (cytosol)
   Genes: ACIM339_RS04700

Purine and Pyrimidine Biosynthesis
1. dihydroorotic acid (menaquinone-8), EC 1.3.3.1
   S-Dihydroorotate + Menaquinone 8 => Orotate + Menaquinol 8  (cytosol)
   Genes: ACIM339_RS01120 and ACIM339_RS01115

Peptidoglycan Metabolism
1. Undecaprenyl-diphospho-N-acetylmuramoyl-(N-acetylglucosamine)-, EC 6.3.1.2
   ATP + NH3 + Undecaprenyl-diphospho-N-acetylmuramoyl-(N-acetylglucosamine)-L-alanyl-D-glutamyl-L-lysyl-D-alanyl-D-alanine => ADP + Phosphate + H+ + Undecaprenyl-diphospho-N-acetylmuramoyl-(N-acetylglucosamine)-L-alanyl-D-glutaminyl-L-lysyl-D-alanyl-D-alanine  (cytosol)
   Genes: ACIM339_RS07475 and glnA [ACIM339_RS05200]

Synthesis and degradation of ketone bodies
1. acetyl-CoA:acetoacetyl-CoA C-acetyltransferase (thioester-hydrolysing, carboxymethyl-forming), EC 2.3.3.10, 4.1.3.5
   H2O + Acetyl-CoA + Acetoacetyl-CoA => CoA + H+ + HMG-CoA  (cytosol)
   Genes: ACIM339_RS03480

Propanoate metabolism
1. propanoyl-CoA:formate C-propanoyltransferase, EC 2.3.1.-, 2.3.1.54
   CoA + 2-Oxobutyrate <=> Formate + Propionyl-CoA  (cytosol)
   Genes: hypD [ACIM339_RS04260]
2. (S)-2-Methyl-3-oxopropanoyl-CoA:pyruvate carboxyltransferase, EC 2.1.3.1
   Pyruvate + D-methylmalonyl-CoA => Oxaloacetate + Propionyl-CoA  (cytosol)

Lipoic acid metabolism
1. ATP:lipoate adenylyltransferase, EC 2.7.7.63
   ATP + Lipoate <=> PPi + Lipoyl-AMP  (cytosol)
   Genes: ACIM339_RS06985

superpathway of chorismate metabolism
1. GTP 7,8-8,9-dihydrolase, EC 3.5.4.16
   H2O + GTP => Formate + H+ + 7,8-Dihydroneopterin 3'-triphosphate  (cytosol)
   Genes: mptA [ACIM339_RS01375]
2. 1,4-dihydroxy-2-naphthoate octaprenyltransferase, EC 2.5.1.74
   1-4-Dihydroxy-2-naphthoate + Farnesylfarnesylgeraniol => CO2 + PPi + 2-Demethylmenaquinol 8  (cytosol)

Lysine degradation
1. 6-Amino-2-oxohexanoate cyclation
   2-Oxo-6-aminocaproate => H2O + H+ + delta1-Piperideine-2-carboxylate  (cytosol)

Galactose metabolism
1. UDPglucose 4-epimerase, EC 5.1.3.2
   UDP-glucose <=> UDP-galactose  (cytosol)
   Genes: ACIM339_RS04365 and ACIM339_RS03810

Polyketide sugar unit biosynthesis
1. dTDP-4-amino-4,6-dideoxy-D-glucose:2-oxoglutarate aminotransferase, EC 2.6.1.33
   2-Oxoglutarate + dTDP-4-amino-4,6-dideoxy-D-glucose <=> L-Glutamate + dTDP-4-oxo-6-deoxy-D-glucose  (cytosol)
   Genes: ACIM339_RS03960

Oxidoreduction of electron transfer metabolites
1. NADH dehydrogenase (ubiquinone-8 & 3.5 protons), EC 1.6.5.3
   NADH [cytosol] + 4.5 H+ [cytosol] + Ubiquinone-8 [cytosol] <=> NAD [cytosol] + 3.5 H+ [extracellular space] + Ubiquinol-8 [cytosol]
   Genes: ACIM339_RS01270 and ACIM339_RS03220 and ACIM339_RS03225 and ACIM339_RS03205 and ACIM339_RS05670 and ACIM339_RS03210 and ACIM339_RS05655 and ACIM339_RS03215

rubber biosynthesis
1. Farnesyl diphosphate:Isopentenyl diphosphate farnesyl cistransferase, EC 2.5.1.-
   Isopentenyldiphosphate + Farnesyldiphosphate => PPi + H+ + trans,trans,cis-Geranylgeranyl diphosphate  (cytosol)
   Genes: uppS [ACIM339_RS03050]

Glutathione metabolism
1. L-cysteinylglycine dipeptidase, EC 3.4.11.1, 3.4.11.2, 3.4.11.23
   H2O + Cys-Gly <=> Glycine + L-Cysteine  (cytosol)
   Genes: map [ACIM339_RS01470] or ACIM339_RS05500 or ACIM339_RS05500
2. glutathione gamma-glutamylaminopeptidase, EC 2.3.2.2, 3.4.19.13
   L-Glutamate + Cys-Gly => H2O + GSH  (cytosol)

enterobacterial common antigen biosynthesis
1. UDP-N-acetyl-D-glucosamine:undecaprenyl-phosphate N-acetyl-D-glucosamine phosphotransferase, EC 2.7.8.33
   UDP-N-acetylglucosamine + Undecaprenylphosphate <=> UMP + Undecaprenyl diphospho N-acetyl-glucosamine  (cytosol)
   Genes: ACIM339_RS03940

Glycerolipid metabolism
1. ATP:glycerol 3-phosphotransferase, EC 2.7.1.30
   ATP + Glycerol <=> ADP + H+ + Glycerol-3-phosphate  (cytosol)
   Genes: glpK [ACIM339_RS05230]
2. Glycerol:NAD+ oxidoreductase, EC 1.1.1.-, 1.1.1.1, 1.1.1.21
   NAD + Glycerol <=> NADH + H+ + D-Glyceraldehyde  (cytosol)
   Genes: ACIM339_RS03340

Carbon fixation in photosynthetic organisms
1. D-Fructose 6-phosphate:D-glyceraldehyde-3-phosphate glycolaldehyde transferase, EC 2.2.1.1
   D-fructose-6-phosphate + Glyceraldehyde3-phosphate <=> D-Xylulose5-phosphate + D-Erythrose4-phosphate  (cytosol)
   Genes: ACIM339_RS01705 or ACIM339_RS01700

Central Metabolism
1. 2-oxoglutarate synthase (rev), EC 1.2.7.3
   CO2 + H+ + Succinyl-CoA + Reducedferredoxin <=> CoA + 2-Oxoglutarate + Oxidizedferredoxin  (cytosol)
   Genes: ACIM339_RS04800 or ACIM339_RS04790 or ACIM339_RS04795

Channel-type facilitator
1. potassium transport out via proton antiport, EC 2.A.37.-.-
   H+ [extracellular space] + K+ [cytosol] <=> H+ [cytosol] + K+ [extracellular space]
   Genes: ACIM339_RS02425 or ACIM339_RS03045

superpathway of histidine, purine, and pyrimidine biosynthesis
1. (S)-dihydroorotate:quinone oxidoreductase, EC 1.3.3.1, 1.3.5.2
   S-Dihydroorotate + Ubiquinone-8 => Orotate + Ubiquinol-8  (cytosol)
   Genes: ACIM339_RS01120 and ACIM339_RS01115

Threonine and Lysine Metabolism
1. diaminopimelate dehydrogenase
   NADPH + NH3 + 2 H+ + tetrahydrodipicolinate => NADP + meso-2,6-Diaminopimelate  (cytosol)

L-lysine biosynthesis I
1. L-Aspartate-4-semialdehyde hydro-lyase (adding pyruvate and cyclizing), EC 4.2.1.52
   Pyruvate + L-Aspartate4-semialdehyde => 2 H2O + H+ + Dihydrodipicolinate  (cytosol)

Nucleotide Salvage Pathway
1. GTP diphosphohydrolase
   2 Phosphate + 3 H+ + GMP => 2 H2O + GTP  (cytosol)
2. Nucleoside triphosphate tripolyhydrolase, EC 3.1.5.1
   Guanosine + Triphosphate => H2O + GTP  (cytosol)

Citric Acid Cycle
1. fumarate reductase, EC 1.3.99.1
   Fumarate + 2-Demethylmenaquinol 8 => Succinate + 2-Demethylmenaquinone 8  (cytosol)

Caffeine metabolism
1. rxn07758, EC 1.13.12.-
   H2O + NADP + Formaldehyde + XAN => NADPH + O2 + H+ + 3-Methylxanthine  (cytosol)
2. rxn07764, EC 1.13.12.-
   H2O + NADP + Formaldehyde + 3-Methylxanthine => NADPH + O2 + H+ + Theophylline  (cytosol)

trehalose biosynthesis I
1. UDPglucose:D-glucose-6-phosphate 1-alpha-D-glucosyltransferase, EC 2.4.1.15
   UDP + Trehalose 6-phosphate => UDP-glucose + D-glucose-6-phosphate  (cytosol)

Tyrosine metabolism
1. L-tyrosine ammonia-lyase (trans-p-hydroxycinnamate-forming), EC 4.3.1.23, 4.3.1.25
   NH3 + 4-Coumarate => L-Tyrosine  (cytosol)

D-Alanine metabolism
1. D-AlanineD-Alanine ligase (ADP-forming), EC 6.3.2.4
   ATP + 2 D-Alanine => ADP + Phosphate + H+ + Ala-Ala  (cytosol)

Starch and sucrose metabolism
1. alpha,alpha-Trehalose-6-phosphate phosphoglucohydrolase, EC 3.2.1.122, 3.2.1.93
   D-Glucose + D-glucose-6-phosphate => H2O + Trehalose 6-phosphate  (cytosol)

superpathway of (Kdo)2-lipid A biosynthesis
1. D-arabinose-5-phosphate aldose-ketose-isomerase, EC 5.3.1.13
   D-Ribulose5-phosphate => D-Arabinose5-phosphate  (cytosol)

Sulfur metabolism
1. Sulfite:ferricytochrome-c oxidoreductase, EC 1.8.2.1
   Sulfate + 3 H+ + 2 Cytochrome c2+ => H2O + Sulfite + 2 Cytochrome c3+  (cytosol)
2. L-homocysteine hydrogen-sulfide-lyase (deaminating; 2-oxobutanoate-forming), EC 4.4.1.2
   NH3 + H+ + 2-Oxobutyrate + H2S => H2O + Homocysteine  (cytosol)

Fatty acid synthesis
1. Fatty acid biosynthesis (n-C18:0)
   8 H2O + 16 NADP + 7 CO2 + 7 ACP + Octadecanoyl-ACP => 16 NADPH + 15 H+ + Acetoacetyl-ACP + 7 Malonyl-acyl-carrierprotein-  (cytosol)

Biosynthesis of vancomycin group antibiotics
1. 4-hydroxyphenylpyruvate:oxygen oxidoreductase (decarboxylating), EC 1.13.11.46
   CO2 + (S)-4-Hydroxymandelate => O2 + p-hydroxyphenylpyruvate  (cytosol)

superpathway of branched chain amino acid biosynthesis
1. ketol-acid reductoisomerase (2-Acetolactate), EC 1.1.1.86
   NADPH + H+ + 2-Aceto-2-hydroxybutanoate => NADP + 2,3-Dihydroxy-3-methylvalerate  (cytosol)

Phenylalanine metabolism
1. L-phenylalanine ammonia-lyase (trans-cinnamate-forming), EC 4.3.1.24, 4.3.1.25, 4.3.1.5
   NH3 + (E)-Cinnamate => L-Phenylalanine  (cytosol)
2. rxn00970
   NADH + Acetate + 2 H+ + 4-Hydroxybenzoate => 2 H2O + NAD + 4-Coumarate  (cytosol)

Proline Metabolism
1. D1-pyrroline-5-carboxylate dehydrogenase, mitochondrial
   NADPH + L-Glutamate + 2 H+ => H2O + NADP + L-Glutamate5-semialdehyde  (cytosol)

NAD de novo biosynthesis II (from tryptophan)
1. Kynureninase, EC 3.7.1.3
   L-Alanine + H+ + 3-Hydroxyanthranilate => H2O + 3-Hydroxykynurenine  (cytosol)
2. Kynurenine 3-monooxygenase, EC 1.14.13.9
   H2O + NADP + 3-Hydroxykynurenine => NADPH + O2 + H+ + L-Kynurenine  (cytosol)

Chloroalkane and chloroalkene degradation
1. Formaldehyde:NAD+ oxidoreductase, EC 1.2.1.46
   NADH + Formate + 2 H+ => H2O + NAD + Formaldehyde  (cytosol)

Lipid A-core biosynthesis (E. coli K-12)
1. heptosyltransferase I (LPS core synthesis), EC 2.4.-.-
   3 H+ + kdo2-lipid a + ADP-L-glycero-D-manno-heptose => ADP + heptosyl-kdo2-lipidA  (cytosol)
2. heptosyltransferase II (LPS core synthesis), EC 2.-.-.-
   ADP-L-glycero-D-manno-heptose + heptosyl-kdo2-lipidA => ADP + heptosyl-heptosyl-kdo2-lipidA  (cytosol)

Transport, Inner Membrane
1. manganese transport in via proton symport, EC 2.A.55.-.-
   Mn2+ [extracellular space] + H+ [extracellular space] => Mn2+ [cytosol] + H+ [cytosol]
2. D-glucose transport via PEP:Pyr PTS
   D-Glucose [extracellular space] + Phosphoenolpyruvate [cytosol] => Pyruvate [cytosol] + D-glucose-6-phosphate [cytosol]

Fatty Acid Metabolism
1. Fatty acid oxidation (n-C16:1)
   7 H2O + ATP + 7 NAD + 8 CoA + 6 FAD + hexadecenoate => 7 NADH + PPi + AMP + 8 Acetyl-CoA + 2 H+ + 6 FADH2  (cytosol)
2. stearoyl-CoA desaturase (n-C18:0CoA -> n-C18:1CoA)
   2 H2O + NADP + Octadecenoyl-CoA => NADPH + O2 + 2 H+ + strcoa  (cytosol)

Biosynthesis of unsaturated fatty acids
1. Stearoyl-CoA hydrolase, EC 3.1.2.2
   H2O + strcoa => CoA + H+ + ocdca  (cytosol)

beta-Alanine metabolism
1. L-aspartate 1-carboxy-lyase (beta-alanine-forming), EC 4.1.1.11, 4.1.1.15
   L-Aspartate + H+ => CO2 + beta-Alanine  (cytosol)
2. (R)-Pantoate:beta-alanine ligase (AMP-forming), EC 6.3.2.1
   ATP + beta-Alanine + Pantoate => PPi + AMP + 2 H+ + PAN  (cytosol)

Benzoate degradation
1. 4-hydroxybenzoate,NADPH:oxygen oxidoreductase (3-hydroxylating), EC 1.14.13.2, 1.14.13.33
   H2O + NADP + Protocatechuate => NADPH + O2 + H+ + 4-Hydroxybenzoate  (cytosol)

Valine, leucine, and isoleucine metabolism
1. acyl-CoA dehydrogenase (isovaleryl-CoA), EC 1.3.99.10
   NADH + H+ + Dimethylacryloyl-CoA => NAD + Isovaleryl-CoA  (cytosol)

Aminobenzoate degradation
1. (S)-2-Hydroxy-2-(4-hydroxyphenyl)acetate:oxygen 1-oxidoreductase, EC 1.1.3.19
   CO2 + H2O2 + p-Hydroxybenzaldehyde => O2 + H+ + (S)-4-Hydroxymandelate  (cytosol)

aerobic respiration I (cytochrome c)
1. fumarate reductase complex (i.e. FRD, involved in anaerobic respiration, repressed in aerobic respiration), EC 1.3.5.1, 1.3.99.1
   Fumarate + Ubiquinol-8 => Succinate + Ubiquinone-8  (cytosol)

L-leucine degradation I
1. 4-methyl-2-oxopentanoate:NAD+ oxidoreductase (CoA-mehtylpropanoylating), EC 1.2.1.25
   NADH + CO2 + Isovaleryl-CoA => NAD + CoA + 4MOP  (cytosol)

superpathway of phospholipid biosynthesis I (bacteria)
1. acyl-CoA:sn-glycerol-3-phosphate 1-O-acyltransferase, EC 2.3.1.15
   Glycerol-3-phosphate + strcoa => CoA + 1-octadecanoyl-sn-glycerol 3-phosphate  (cytosol)

1,3-propanediol biosynthesis (engineered)
1. D-glucose transport in via proton symport
   D-Glucose [extracellular space] + H+ [extracellular space] => D-Glucose [cytosol] + H+ [cytosol]

Teichoic acid biosynthesis
1. trans-hexaprenyltranstransferase, EC 2.5.1.-, 2.5.1.30
   Isopentenyldiphosphate + all-trans-Hexaprenyl diphosphate => PPi + H+ + all-trans-Heptaprenyl diphosphate  (cytosol)